Secondary metabolism > terpenoids > cycloartenol biosynthesis > squalene epoxidase
Carica papaya, MapMan bin assignment (PLAZA 5.0)

Identifier: 9.1.5.2
Parent bin: Secondary metabolism > terpenoids > cycloartenol biosynthesis

Genes assigned to this bin (2):
- Cpa.g.sc129.68
- Cpa.g.sc160.28
